Pathway: Arginine biosynthesis - Mycobacterium spongiae
KEGG pathway mspg00220
Organism: Mycobacterium spongiae (Prokaryotes > Bacteria > Actinomycetota > Mycobacterium)
The steps and any description are KEGG's general ones. This genome's genes are matched to them by orthology.
Class: Metabolism > Amino acid metabolism

Ornithine-ammonia cycle (module M00978, complete in this genome):
1) Ammonia => L-Glutamine. ATP + L-Glutamate + Ammonia <=> ADP + Orthophosphate + L-Glutamine (R00253, EC 6.3.1.2). Catalysed by glutamine synthetase: F6B93_07470, F6B93_11450, glnA (F6B93_13745), glnA (F6B93_13765).
2) L-Glutamine => Carbamoyl phosphate. 2 ATP + L-Glutamine + HCO3- + H2O <=> 2 ADP + Orthophosphate + L-Glutamate + Carbamoyl phosphate (R00575, EC 6.3.5.5). Catalysed by carbamoyl-phosphate synthase large subunit: carB (F6B93_09030); carbamoyl-phosphate synthase small subunit: carA (F6B93_09025).
3) Carbamoyl phosphate => L-Citrulline. Carbamoyl phosphate + L-Ornithine <=> Orthophosphate + L-Citrulline (R01398, EC 2.1.3.3). Catalysed by ornithine carbamoyltransferase: argF (F6B93_10315).
4) L-Citrulline => N-(L-Arginino)succinate. ATP + L-Citrulline + L-Aspartate <=> AMP + Diphosphate + N-(L-Arginino)succinate (R01954, EC 6.3.4.5). Catalysed by argininosuccinate synthase: F6B93_10325.
5) N-(L-Arginino)succinate => L-Arginine. N-(L-Arginino)succinate <=> Fumarate + L-Arginine (R01086, EC 4.3.2.1). Catalysed by argininosuccinate lyase: argH (F6B93_10330).
6) L-Arginine => CO2 + Ammonia. L-Arginine + 2 H2O <=> L-Ornithine + CO2 + 2 Ammonia (R13308, EC 3.5.3.27). Catalysed by arginine dihydrolase: F6B93_14750.

Ornithine biosynthesis, glutamate => ornithine (module M00028, complete in this genome):
1) L-Glutamate => N-Acetyl-L-glutamate. Acetyl-CoA + L-Glutamate <=> CoA + N-Acetyl-L-glutamate (R00259, EC 2.3.1.1). Catalysed by amino-acid N-acetyltransferase: F6B93_07955; glutamate N-acetyltransferase / amino-acid N-acetyltransferase: argJ (F6B93_10300); N-acetylglutamate synthase: F6B93_02915.
2) N-Acetyl-L-glutamate => N-Acetyl-L-glutamate 5-phosphate. ATP + N-Acetyl-L-glutamate <=> ADP + N-Acetyl-L-glutamate 5-phosphate (R02649, EC 2.7.2.8). Catalysed by acetylglutamate kinase: argB (F6B93_10305).
3) N-Acetyl-L-glutamate 5-phosphate => N-Acetyl-L-glutamate 5-semialdehyde. N-Acetyl-L-glutamate 5-semialdehyde + Orthophosphate + NADP+ <=> N-Acetyl-L-glutamate 5-phosphate + NADPH + H+ (R03443, EC 1.2.1.38). Catalysed by N-acetyl-gamma-glutamyl-phosphate reductase: F6B93_10295.
4) N-Acetyl-L-glutamate 5-semialdehyde => N-Acetylornithine. N-Acetylornithine + 2-Oxoglutarate <=> N-Acetyl-L-glutamate 5-semialdehyde + L-Glutamate (R02283, EC 2.6.1.11). Catalysed by acetylornithine/N-succinyldiaminopimelate aminotransferase: F6B93_10310.
5) N-Acetylornithine <=> L-Ornithine. N-Acetylornithine + L-Glutamate <=> L-Ornithine + N-Acetyl-L-glutamate (R02282, EC 2.3.1.35). Catalysed by glutamate N-acetyltransferase / amino-acid N-acetyltransferase: argJ.

Further reactions:
* L-Glutamate <=> Ammonia. L-Glutamate + NAD+ + H2O <=> 2-Oxoglutarate + Ammonia + NADH + H+ (R00243, EC 1.4.1.2). Catalysed by glutamate dehydrogenase: F6B93_15655.
* L-Arginine <=> L-Citrulline. L-Arginine + H2O <=> L-Citrulline + Ammonia (R00552, EC 3.5.3.6). Catalysed by arginine deiminase: arcA (F6B93_17925).
* L-Glutamine => Ammonia. L-Glutamine + H2O <=> L-Glutamate + Ammonia (R00256, EC 3.5.1.2, 6.3.5.5). Catalysed by glutaminase: glsA (F6B93_06325); carbamoyl-phosphate synthase large subunit: carB; carbamoyl-phosphate synthase small subunit: carA; phosphoribosylformylglycinamidine synthase subunit PurQ / glutaminase: purQ (F6B93_19745).
* Urea => Ammonia + HCO3-. Urea + 2 H2O <=> HCO3- + 2 Ammonia (R13420, EC 3.5.1.5). Catalysed by urease subunit alpha: F6B93_11295; urease subunit beta: F6B93_11290; urease subunit gamma: F6B93_11285.
* 2-Oxoglutarate => L-Glutamate. L-Alanine + 2-Oxoglutarate <=> Pyruvate + L-Glutamate (R00258, EC 2.6.1.2). Catalysed by alanine-synthesizing transaminase: F6B93_02380.

Modules complete in this genome:
* Ornithine biosynthesis, glutamate => ornithine (M00028)
* Arginine biosynthesis, ornithine => arginine (M00844)
* Ornithine-ammonia cycle (M00978)
